MapMan bin: Vesicle trafficking > ER export trafficking > Coat protein II (COPII) coatomer machinery > coat protein recruiting > small GTPase (Sar1)
Species: Zoysia japonica ssp. nagirizaki
Database: MapMan bin assignment (PLAZA 5.0)
Identifier: 22.1.1.2.1
Parent bin: Vesicle trafficking > ER export trafficking > Coat protein II (COPII) coatomer machinery > coat protein recruiting

Genes assigned to this bin (5):
Zjn_sc00005.1.g01270.1.sm.mkhc, Zjn_sc00005.1.g08980.1.sm.mkhc, Zjn_sc00043.1.g01780.1.sm.mkhc, Zjn_sc00137.1.g00170.1.sm.mk, Zjn_sc00139.1.g00280.1.am.mkhc
